# Riboflavin metabolism - Leishmania donovani
KEGG pathway ldo00740
Organism: Leishmania donovani (Eukaryotes > Protists > Euglenozoa > Kinetoplasts)
Derived from the reference map by orthology, which does not show that the pathway is active here.
Class: Metabolism > Metabolism of cofactors and vitamins

[Reactions]
* Riboflavin => FMN. ATP + Riboflavin <=> ADP + FMN (R00549, EC 2.7.1.26). Catalysed by riboflavin kinase: LDBPK_353210.
* FMN => FAD. ATP + FMN <=> Diphosphate + FAD (R00161, EC 2.7.7.2). Catalysed by FAD synthetase: LDBPK_280410.
